# Citrate cycle (TCA cycle) - Staphylococcus caprae
KEGG pathway scar00020
Organism: Staphylococcus caprae (Prokaryotes > Bacteria > Bacilli > Staphylococcus)
The steps and any description are KEGG's general ones. This genome's genes are matched to them by orthology.
Class: Metabolism > Carbohydrate metabolism

The citrate cycle (TCA cycle, Krebs cycle) is an important aerobic pathway for the final steps of the oxidation of carbohydrates and fatty acids. The cycle starts with acetyl-CoA, the activated form of acetate, derived from glycolysis and pyruvate oxidation for carbohydrates and from beta oxidation of fatty acids. The two-carbon acetyl group in acetyl-CoA is transferred to the four-carbon compound of oxaloacetate to form the six-carbon compound of citrate. In a series of reactions two carbons in citrate are oxidized to CO2 and the reaction pathway supplies NADH for use in the oxidative phosphorylation and other metabolic processes. The pathway also supplies important precursor metabolites including 2-oxoglutarate. At the end of the cycle the remaining four-carbon part is transformed back to oxaloacetate. According to the genome sequence data, many organisms seem to lack genes for the full cycle, but contain genes for specific segments.

Citrate cycle (TCA cycle, Krebs cycle) (module M00009, complete in this genome)
(1) Acetyl-CoA + Oxaloacetate <=> Citrate. Citrate + CoA <=> Acetyl-CoA + H2O + Oxaloacetate (R00351, EC 2.3.3.1). Catalysed by citrate synthase: DWB96_05915.
(2) Citrate <=> Isocitrate. Citrate <=> cis-Aconitate + H2O (R01325, EC 4.2.1.3). Catalysed by aconitate hydratase: acnA (DWB96_07625). Then: Isocitrate <=> cis-Aconitate + H2O (R01900, EC 4.2.1.3). Catalysed by aconitate hydratase: acnA. Alternatively: Citrate <=> Isocitrate (R01324, EC 4.2.1.3). Catalysed by aconitate hydratase: acnA.
(3) Isocitrate => 2-Oxoglutarate. Isocitrate + NADP+ <=> Oxalosuccinate + NADPH + H+ (R01899, EC 1.1.1.42). Catalysed by isocitrate dehydrogenase: DWB96_05920. Then: Oxalosuccinate <=> 2-Oxoglutarate + CO2 (R00268, EC 1.1.1.42). Catalysed by isocitrate dehydrogenase: DWB96_05920. Alternatively: Isocitrate + NADP+ <=> 2-Oxoglutarate + CO2 + NADPH + H+ (R00267, EC 1.1.1.42). Catalysed by isocitrate dehydrogenase: DWB96_05920.
(4) 2-Oxoglutarate + Enzyme N6-(lipoyl)lysine => [Dihydrolipoyllysine-residue succinyltransferase] S-succinyldihydrolipoyllysine. 2-Oxoglutarate + Thiamin diphosphate <=> 3-Carboxy-1-hydroxypropyl-ThPP + CO2 (R00621, EC 1.2.4.2). Catalysed by 2-oxoglutarate dehydrogenase E1 component: DWB96_07210. Then: 3-Carboxy-1-hydroxypropyl-ThPP + Enzyme N6-(lipoyl)lysine <=> [Dihydrolipoyllysine-residue succinyltransferase] S-succinyldihydrolipoyllysine + Thiamin diphosphate (R03316, EC 1.2.4.2). Catalysed by 2-oxoglutarate dehydrogenase E1 component: DWB96_07210. Alternatively: 2-Oxoglutarate + Enzyme N6-(lipoyl)lysine <=> [Dihydrolipoyllysine-residue succinyltransferase] S-succinyldihydrolipoyllysine + CO2 (R01700, EC 1.2.4.2). Catalysed by 2-oxoglutarate dehydrogenase E1 component: DWB96_07210.
(5) [Dihydrolipoyllysine-residue succinyltransferase] S-succinyldihydrolipoyllysine <=> Succinyl-CoA + Enzyme N6-(dihydrolipoyl)lysine. Succinyl-CoA + Enzyme N6-(dihydrolipoyl)lysine <=> CoA + [Dihydrolipoyllysine-residue succinyltransferase] S-succinyldihydrolipoyllysine (R02570, EC 2.3.1.61). Catalysed by 2-oxoglutarate dehydrogenase E2 component (dihydrolipoamide succinyltransferase): sucB (DWB96_07215).
(6) Enzyme N6-(dihydrolipoyl)lysine <=> Enzyme N6-(lipoyl)lysine. Enzyme N6-(dihydrolipoyl)lysine + NAD+ <=> Enzyme N6-(lipoyl)lysine + NADH + H+ (R07618, EC 1.8.1.4). Catalysed by dihydrolipoyl dehydrogenase: lpdA (DWB96_06740), lpdA (DWB96_09205).
  Alternative to steps 4-5: 2-Oxoglutarate <=> Succinyl-CoA. 2 Reduced ferredoxin + Succinyl-CoA + CO2 + 2 H+ <=> 2 Oxidized ferredoxin + 2-Oxoglutarate + CoA (R01197, EC 1.2.7.11, 1.2.7.3). Catalysed by 2-oxoglutarate/2-oxoacid ferredoxin oxidoreductase subunit alpha: DWB96_07940; 2-oxoglutarate/2-oxoacid ferredoxin oxidoreductase subunit beta: DWB96_07935.
(7) Succinyl-CoA <=> Succinate. ATP + Succinate + CoA <=> ADP + Orthophosphate + Succinyl-CoA (R00405, EC 6.2.1.5). Catalysed by succinyl-CoA synthetase alpha subunit: DWB96_08150; succinyl-CoA synthetase beta subunit: DWB96_08155.
(8) Succinate <=> Fumarate. Quinone + Succinate <=> Hydroquinone + Fumarate (R02164, EC 1.3.5.1). Catalysed by succinate dehydrogenase flavoprotein subunit: DWB96_08895; succinate dehydrogenase iron-sulfur subunit: DWB96_08890; succinate dehydrogenase cytochrome b subunit: DWB96_08900.
(9) Fumarate <=> (S)-Malate. (S)-Malate <=> Fumarate + H2O (R01082, EC 4.2.1.2). Catalysed by fumarate hydratase, class II: fumC (DWB96_05300).
(10) (S)-Malate => Oxaloacetate. (S)-Malate + NAD+ <=> Oxaloacetate + NADH + H+ (R00342, EC 1.1.1.37). Catalysed by malate dehydrogenase: mdh (DWB96_10790). Alternatively: (S)-Malate + Quinone <=> Oxaloacetate + Hydroquinone (R00361, EC 1.1.5.4). Catalysed by malate dehydrogenase (quinone): mqo (DWB96_00800), mqo (DWB96_13060), mqo (DWB96_01665), DWB96_02915.

Pyruvate oxidation, pyruvate => acetyl-CoA (module M00307, complete in this genome)
(1) Pyruvate + Thiamin diphosphate => 2-(alpha-Hydroxyethyl)thiamine diphosphate. Pyruvate + Thiamin diphosphate <=> 2-(alpha-Hydroxyethyl)thiamine diphosphate + CO2 (R00014, EC 1.2.4.1). Catalysed by pyruvate dehydrogenase E1 component subunit alpha: pdhA (DWB96_09220); pyruvate dehydrogenase E1 component subunit beta: DWB96_09215.
(2) 2-(alpha-Hydroxyethyl)thiamine diphosphate + Enzyme N6-(lipoyl)lysine <=> [Dihydrolipoyllysine-residue acetyltransferase] S-acetyldihydrolipoyllysine + Thiamin diphosphate (R03270, EC 1.2.4.1). Catalysed by pyruvate dehydrogenase E1 component subunit alpha: pdhA; pyruvate dehydrogenase E1 component subunit beta: DWB96_09215.
(3) [Dihydrolipoyllysine-residue acetyltransferase] S-acetyldihydrolipoyllysine <=> Acetyl-CoA + Enzyme N6-(dihydrolipoyl)lysine. Acetyl-CoA + Enzyme N6-(dihydrolipoyl)lysine <=> CoA + [Dihydrolipoyllysine-residue acetyltransferase] S-acetyldihydrolipoyllysine (R02569, EC 2.3.1.12). Catalysed by pyruvate dehydrogenase E2 component (dihydrolipoyllysine-residue acetyltransferase): DWB96_09210.
  Alternative to steps 1-3: Pyruvate => Acetyl-CoA. Pyruvate + CoA + NAD+ <=> Acetyl-CoA + CO2 + NADH + H+ (R00209, EC 1.2.1.104). Catalysed by pyruvate dehydrogenase E1 component subunit alpha: pdhA; pyruvate dehydrogenase E1 component subunit beta: DWB96_09215; dihydrolipoyl dehydrogenase: lpdA; pyruvate dehydrogenase E2 component (dihydrolipoyllysine-residue acetyltransferase): DWB96_09210. Alternatively: 2 Reduced ferredoxin + Acetyl-CoA + CO2 + 2 H+ <=> 2 Oxidized ferredoxin + Pyruvate + CoA (R01196, EC 1.2.7.11). Catalysed by 2-oxoglutarate/2-oxoacid ferredoxin oxidoreductase subunit alpha: DWB96_07940; 2-oxoglutarate/2-oxoacid ferredoxin oxidoreductase subunit beta: DWB96_07935.
(4) Enzyme N6-(dihydrolipoyl)lysine <=> Enzyme N6-(lipoyl)lysine. Reaction R07618 (lpdA), as in step 6 of module M00009.

Further reactions
  Oxaloacetate => Phosphoenolpyruvate. ATP + Oxaloacetate <=> ADP + Phosphoenolpyruvate + CO2 (R00341, EC 4.1.1.49). Catalysed by phosphoenolpyruvate carboxykinase (ATP): pckA (DWB96_05480).
  Pyruvate => Oxaloacetate. ATP + Pyruvate + HCO3- <=> ADP + Orthophosphate + Oxaloacetate (R00344, EC 6.4.1.1). Catalysed by pyruvate carboxylase: DWB96_09115.

Compounds on the reference map, across all species
Pyruvate; Acetyl-CoA; 2-Oxoglutarate; Oxaloacetate; Succinate; Thiamin diphosphate; Phosphoenolpyruvate; Succinyl-CoA; Fumarate; (S)-Malate; Citrate; Isocitrate; cis-Aconitate; 2-(alpha-Hydroxyethyl)thiamine diphosphate; Oxalosuccinate; 3-Carboxy-1-hydroxypropyl-ThPP; Enzyme N6-(lipoyl)lysine; Enzyme N6-(dihydrolipoyl)lysine; [Dihydrolipoyllysine-residue succinyltransferase] S-succinyldihydrolipoyllysine; [Dihydrolipoyllysine-residue acetyltransferase] S-acetyldihydrolipoyllysine

Modules complete in this genome
  Citrate cycle, first carbon oxidation, oxaloacetate => 2-oxoglutarate (M00010)
  Citrate cycle, second carbon oxidation, 2-oxoglutarate => oxaloacetate (M00011)
  Gluconeogenesis, oxaloacetate => fructose-6P (M00003)
  Citrate cycle (TCA cycle, Krebs cycle) (M00009)
  Pyruvate oxidation, pyruvate => acetyl-CoA (M00307)

Related pathways
  Glycolysis / Gluconeogenesis; Ascorbate and aldarate metabolism; Fatty acid biosynthesis; Fatty acid degradation; Oxidative phosphorylation; Arginine biosynthesis; Alanine, aspartate and glutamate metabolism; Valine, leucine and isoleucine degradation; Tyrosine metabolism; D-Amino acid metabolism; Glyoxylate and dicarboxylate metabolism
